Organism: Physcomitrium patens
Source: MapMan bin assignment (MapMan 3, cosmoss V1.6)

SKP (8):
Pp1s28_148V6.1, Pp1s424_27V6.1, Pp1s49_174V6.1, Pp1s68_186V6.1, Pp1s68_186V6.2, Pp1s68_186V6.3, Pp1s7_342V6.1, Pp1s9_292V6.1

FBOX (166):
Pp1s101_148V6.1, Pp1s113_193V6.1, Pp1s117_164V6.1, Pp1s120_118V6.1, Pp1s122_27V6.1, Pp1s122_27V6.2, Pp1s123_163V6.1, Pp1s123_21V6.1, Pp1s123_81V6.1, Pp1s126_133V6.1, Pp1s126_133V6.2, Pp1s126_133V6.3, Pp1s128_42V6.1, Pp1s136_109V6.1, Pp1s136_91V6.1, Pp1s137_148V6.1, Pp1s137_148V6.2, Pp1s13_130V6.1, Pp1s13_168V6.1, Pp1s13_339V6.1, Pp1s140_66V6.1, Pp1s144_94V6.1, Pp1s146_127V6.1, Pp1s148_40V6.1, Pp1s14_238V6.1,
Pp1s152_91V6.1, Pp1s152_93V6.1, Pp1s152_93V6.2, Pp1s153_170V6.1, Pp1s153_79V6.1, Pp1s153_79V6.2, Pp1s153_79V6.3, Pp1s153_79V6.4, Pp1s153_79V6.5, Pp1s155_7V6.1, Pp1s15_438V6.1, Pp1s162_107V6.1, Pp1s162_107V6.2, Pp1s16_2V6.1, Pp1s173_124V6.1, Pp1s17_115V6.1, Pp1s180_107V6.1, Pp1s180_48V6.1, Pp1s187_72V6.1, Pp1s188_33V6.1, Pp1s191_120V6.1, Pp1s191_121V6.1, Pp1s191_121V6.2, Pp1s191_122V6.1, Pp1s191_124V6.1,
Pp1s191_127V6.1, Pp1s191_127V6.2, Pp1s191_127V6.3, Pp1s194_4V6.1, Pp1s194_4V6.2, Pp1s194_4V6.3, Pp1s194_4V6.4, Pp1s196_87V6.1, Pp1s197_61V6.1, Pp1s1_376V6.1, Pp1s211_131V6.1, Pp1s211_131V6.2, Pp1s211_148V6.1, Pp1s212_105V6.1, Pp1s215_10V6.1, Pp1s217_66V6.1, Pp1s21_159V6.1, Pp1s220_85V6.1, Pp1s220_85V6.2, Pp1s222_14V6.1, Pp1s222_25V6.1, Pp1s223_60V6.1, Pp1s225_10V6.1, Pp1s22_56V6.1, Pp1s23_195V6.1,
Pp1s24_275V6.1, Pp1s24_60V6.1, Pp1s24_60V6.2, Pp1s257_16V6.1, Pp1s257_26V6.1, Pp1s258_31V6.1, Pp1s25_215V6.1, Pp1s25_254V6.1, Pp1s262_28V6.1, Pp1s269_51V6.1, Pp1s273_68V6.1, Pp1s277_20V6.1, Pp1s279_17V6.1, Pp1s284_41V6.1, Pp1s291_59V6.1, Pp1s293_11V6.1, Pp1s293_88V6.1, Pp1s293_89V6.1, Pp1s297_68V6.1, Pp1s2_585V6.1, Pp1s303_18V6.1, Pp1s30_150V6.1, Pp1s30_150V6.2, Pp1s30_358V6.1, Pp1s33_76V6.1,
Pp1s340_39V6.1, Pp1s340_39V6.2, Pp1s34_109V6.1, Pp1s34_109V6.2, Pp1s352_10V6.1, Pp1s352_61V6.1, Pp1s364_6V6.1, Pp1s364_6V6.2, Pp1s36_139V6.1, Pp1s370_10V6.1, Pp1s371_26V6.1, Pp1s371_26V6.2, Pp1s396_2V6.1, Pp1s3_371V6.1, Pp1s3_373V6.1, Pp1s41_115V6.1, Pp1s41_115V6.2, Pp1s43_56V6.1, Pp1s43_58V6.1, Pp1s44_198V6.1, Pp1s45_187V6.1, Pp1s46_277V6.1, Pp1s47_57V6.1, Pp1s48_209V6.1, Pp1s48_68V6.1,
Pp1s49_196V6.1, Pp1s49_196V6.2, Pp1s49_273V6.1, Pp1s49_273V6.2, Pp1s49_273V6.3, Pp1s49_273V6.4, Pp1s4_234V6.1, Pp1s4_234V6.2, Pp1s51_109V6.1, Pp1s51_183V6.1, Pp1s536_11V6.1, Pp1s546_4V6.1, Pp1s546_4V6.2, Pp1s56_121V6.1, Pp1s58_49V6.1, Pp1s5_151V6.1, Pp1s5_338V6.1, Pp1s61_109V6.1, Pp1s68_88V6.1, Pp1s72_185V6.1, Pp1s72_97V6.1, Pp1s72_97V6.2, Pp1s73_166V6.1, Pp1s74_34V6.1, Pp1s79_129V6.1,
Pp1s80_86V6.1, Pp1s81_211V6.1, Pp1s82_106V6.1, Pp1s82_106V6.2, Pp1s844_1V6.1, Pp1s88_155V6.2, Pp1s88_55V6.1, Pp1s89_266V6.1, Pp1s8_285V6.1, Pp1s90_156V6.1, Pp1s91_72V6.1, Pp1s91_74V6.1, Pp1s95_130V6.1, Pp1s96_233V6.1, Pp1s97_169V6.1, Pp1s98_185V6.1

Cullin (6):
Pp1s143_152V6.1, Pp1s144_158V6.1, Pp1s169_153V6.1, Pp1s177_52V6.1, Pp1s204_102V6.1, Pp1s70_181V6.1

RBX (4):
Pp1s123_104V6.1, Pp1s303_56V6.1, Pp1s303_56V6.2, Pp1s42_194V6.1

MapMan bin: protein > degradation > ubiquitin > E3 > SCF
Identifier: 29.5.11.4.3
Parent bin: protein > degradation > ubiquitin > E3
Child terms with annotated genes: protein > degradation > ubiquitin > E3 > SCF > SKP (8); protein > degradation > ubiquitin > E3 > SCF > FBOX (166); protein > degradation > ubiquitin > E3 > SCF > cullin (6); protein > degradation > ubiquitin > E3 > SCF > RBX (4)
